One subsystem of AGORA2 Intestinimonas butyriciproducens AF211, a genome-scale metabolic model of Intestinimonas butyriciproducens AF211, version 2.01: 5 reactions and 8 genes.
Reactions are grouped by the subsystem they have in other AGORA2 strains.

- 3-Hydroxyphenylacetate + proton + Nicotinamide adenine dinucleotide - reduced + O2 → (3,4-dihydroxyphenyl)acetate + Water + Nicotinamide adenine dinucleotide in the cytoplasm. 3-Hydroxyphenylacetate,NADH:oxygen oxidoreductase (3-hydroxylating) (EC 1.14.13.3), encoded by IB211_RS08920.
- 4-hydroxyphenylacetate + proton + Nicotinamide adenine dinucleotide - reduced + O2 → (3,4-dihydroxyphenyl)acetate + Water + Nicotinamide adenine dinucleotide in the cytoplasm. 4-hydroxyphenylacetate,nadh[c]:oxygen oxidoreductase (3-hydroxylating) (EC 1.14.13.3), encoded by IB211_RS08920.
- L-Arogenate + Nicotinamide adenine dinucleotide ⇌ Carbon dioxide + Nicotinamide adenine dinucleotide - reduced + L-tyrosine in the cytoplasm. Arogenate dehydrogenase (NAD+) (EC 1.3.1.43), encoded by IB211_RS12280.
- L-Arogenate + Nicotinamide adenine dinucleotide phosphate ⇌ Carbon dioxide + Nicotinamide adenine dinucleotide phosphate - reduced + L-tyrosine in the cytoplasm. Arogenate dehydrogenase (NADP+) (EC 1.3.1.78), encoded by IB211_RS12280.
- 2-Oxoglutarate + L-tyrosine ⇌ 3-(4-hydroxyphenyl)pyruvate + L-glutamate in the cytoplasm. Tyrosine Transaminase (EC 2.6.1.1, 2.6.1.5, 2.6.1.57, 2.6.1.9), encoded by IB211_RS04525 or IB211_RS11845 or IB211_RS14430 or IB211_RS08595 or IB211_RS04365 or IB211_RS11845 or (IB211_RS07015 and unknown gene).

Subsystem: Tyrosine metabolism